Agmatine biosynthesis in Aporhodopirellula sallentina SM41

Class: Amine and polyamine biosynthesis. Proteins placed by automatic annotation (unreviewed entries).

Sub-pathway: agmatine from L-arginine
Step 1 of 1: arginine decarboxylase (EC 4.1.1.19). Genes: speA (RSSM_00536, M5U982)
  L-arginine + H(+) = agmatine + CO2 [RHEA:17641]
